Organism: Beta vulgaris subsp. vulgaris
Source: MapMan bin assignment (MapMan store resource 534)

Genes assigned to this bin (1):
- bv2_045730_szwa

MapMan bin: Protein translocation > mitochondrion > outer mitochondrion membrane SAM insertion system > component SAM/Tob55
Identifier: 23.2.3.1
Parent bin: Protein translocation > mitochondrion > outer mitochondrion membrane SAM insertion system
